Protein glycosylation in Bombus impatiens

Class: Protein modification. Proteins placed by automatic annotation (unreviewed entries).

Member: alpha-1,3-mannosyl-glycoprotein 2-beta-N-acetylglucosaminyltransferase (EC 2.4.1.101). Genes: LOC100740866 (A0A6P3DVP1)
  N(4)-(alpha-D-Man-(1->3)-[alpha-D-Man-(1->3)-[alpha-D-Man-(1->6)]-alpha-D-Man-(1->6)]-beta-D-Man-(1->4)-beta-D-GlcNAc-(1->4)-beta-D-GlcNAc)-L-asparaginyl-[protein] (N-glucan mannose isomer 5A1,2) + UDP-N-acetyl-alpha-D-glucosamine = N(4)-{beta-D-GlcNAc-(1->2)-alpha-D-Man-(1->3)-[alpha-D-Man-(1->3)-[alpha-D-Man-(1->6)]-alpha-D-Man-(1->6)]-beta-D-Man-(1->4)-beta-D-GlcNAc-(1->4)-beta-D-GlcNAc}-L-asparaginyl-[protein] + UDP + H(+) [RHEA:11456]
Member: alpha-1,6-mannosyl-glycoprotein 2-beta-N-acetylglucosaminyltransferase (EC 2.4.1.143). Genes: LOC100740734 (A0A6P6F8L0)
  an N(4)-{beta-D-GlcNAc-(1->2)-alpha-D-Man-(1->3)-[alpha-D-Man-(1->6)]-beta-D-Man-(1->4)-beta-D-GlcNAc-(1->4)-beta-D-GlcNAc}-L-asparaginyl-[protein] + UDP-N-acetyl-alpha-D-glucosamine = N(4)-{beta-D-GlcNAc-(1->2)-alpha-D-Man-(1->3)-[beta-D-GlcNAc-(1->2)-alpha-D-Man-(1->6)]-beta-D-Man-(1->4)-beta-D-GlcNAc-(1->4)-beta-D-GlcNAc}-L-asparaginyl-[protein] + UDP + H(+) [RHEA:12941]
Member: glycoprotein 6-alpha-L-fucosyltransferase (EC 2.4.1.68). Genes: LOC100742618 (A0A6P3DSI9)
  N(4)-{beta-D-GlcNAc-(1->2)-alpha-D-Man-(1->3)-[beta-D-GlcNAc-(1->2)-alpha-D-Man-(1->6)]-beta-D-Man-(1->4)-beta-D-GlcNAc-(1->4)-beta-D-GlcNAc}-L-asparaginyl-[protein] + GDP-beta-L-fucose = an N(4)-{beta-D-GlcNAc-(1->2)-alpha-D-Man-(1->3)-[beta-D-GlcNAc-(1->2)-alpha-D-Man-(1->6)]-beta-D-Man-(1->4)-beta-D-GlcNAc-(1->4)-[alpha-L-Fuc-(1->6)]-beta-D-GlcNAc}-L-asparaginyl-[protein] + GDP + H(+) [RHEA:12985]
Member: UDP-N-acetylglucosamine--dolichyl-phosphate N-acetylglucosaminephosphotransferase (EC 2.7.8.15). Genes: LOC100742492 (A0A6P3DJX6)
  a di-trans,poly-cis-dolichyl phosphate + UDP-N-acetyl-alpha-D-glucosamine = an N-acetyl-alpha-D-glucosaminyl-diphospho-di-trans,poly-cis-dolichol + UMP [RHEA:13289]
Member: dolichyldiphosphatase (EC 3.6.1.43). Genes: LOC100743807 (A0A6P3E2D8)
  a di-trans,poly-cis-dolichyl diphosphate + H2O = a di-trans,poly-cis-dolichyl phosphate + phosphate + H(+) [RHEA:14385]
Member: xylosylprotein 4-beta-galactosyltransferase (EC 2.4.1.133). Genes: LOC100740220 (A0A6P8L634)
  3-O-(beta-D-xylosyl)-L-seryl-[protein] + UDP-alpha-D-galactose = 3-O-(beta-D-galactosyl-(1->4)-beta-D-xylosyl)-L-seryl-[protein] + UDP + H(+) [RHEA:15297]
Member: dolichyl-phosphate-mannose--protein mannosyltransferase (EC 2.4.1.109). Genes: LOC100745154 (A0A6P3E4U6)
  a di-trans,poly-cis-dolichyl beta-D-mannosyl phosphate + L-seryl-[protein] = 3-O-(alpha-D-mannosyl)-L-seryl-[protein] + a di-trans,poly-cis-dolichyl phosphate + H(+) [RHEA:17377]
  a di-trans,poly-cis-dolichyl beta-D-mannosyl phosphate + L-threonyl-[protein] = 3-O-(alpha-D-mannosyl)-L-threonyl-[protein] + a di-trans,poly-cis-dolichyl phosphate + H(+) [RHEA:53396]
Member: dolichyl-phosphate beta-D-mannosyltransferase (EC 2.4.1.83). Genes: LOC100741030 (A0A6P3E003)
  a di-trans,poly-cis-dolichyl phosphate + GDP-alpha-D-mannose = a di-trans,poly-cis-dolichyl beta-D-mannosyl phosphate + GDP [RHEA:21184]
Member: dolichyl-diphosphooligosaccharide--protein glycotransferase (EC 2.4.99.18). Genes: LOC100750088 (A0A6P3DWH0), LOC100740378 (A0A6P3UPJ4)
  a di-trans,poly-cis-dolichyl diphosphooligosaccharide + L-asparaginyl-[protein] = N(4)-(oligosaccharide-(1->4)-N-acetyl-beta-D-glucosaminyl-(1->4)-N-acetyl-beta-D-glucosaminyl)-L-asparaginyl-[protein] + a di-trans,poly-cis-dolichyl diphosphate + H(+) [RHEA:22980]
Member: galactosylgalactosylxylosylprotein 3-beta-glucuronosyltransferase (EC 2.4.1.135). Genes: LOC100744253 (A0A6P6FCU3), LOC100741185 (A0A6P8LS42)
  3-O-(beta-D-galactosyl-(1->3)-beta-D-galactosyl-(1->4)-beta-D-xylosyl)-L-seryl-[protein] + UDP-alpha-D-glucuronate = 3-O-(beta-D-GlcA-(1->3)-beta-D-Gal-(1->3)-beta-D-Gal-(1->4)-beta-D-Xyl)-L-seryl-[protein] + UDP + H(+) [RHEA:24168]
Member: GDP-Man:Man1GlcNAc2-PP-dolichol alpha-1,3-mannosyltransferase (EC 2.4.1.132); GDP-Man:Man2GlcNAc2-PP-dolichol alpha-1,6-mannosyltransferase (EC 2.4.1.257). Genes: LOC100740485 (A0A6P3V4V4)
  a beta-D-Man-(1->4)-beta-D-GlcNAc-(1->4)-alpha-D-GlcNAc-diphospho-di-trans,poly-cis-dolichol + GDP-alpha-D-mannose = an alpha-D-Man-(1->3)-beta-D-Man-(1->4)-beta-D-GlcNAc-(1->4)-alpha-D-GlcNAc-diphospho-di-trans,poly-cis-dolichol + GDP + H(+) [RHEA:29515]
  an alpha-D-Man-(1->3)-beta-D-Man-(1->4)-beta-D-GlcNAc-(1->4)-alpha-D-GlcNAc-diphospho-di-trans,poly-cis-dolichol + GDP-alpha-D-mannose = an alpha-D-Man-(1->3)-[alpha-D-Man-(1->6)]-beta-D-Man-(1->4)-beta-D-GlcNAc-(1->4)-alpha-D-GlcNAc-diphospho-di-trans,poly-cis-dolichol + GDP + H(+) [RHEA:29519]
Member: GDP-Man:Man3GlcNAc2-PP-dolichol alpha-1,2-mannosyltransferase (EC 2.4.1.131). Genes: LOC100748818 (A0A6P3UU33)
  an alpha-D-Man-(1->3)-[alpha-D-Man-(1->6)]-beta-D-Man-(1->4)-beta-D-GlcNAc-(1->4)-alpha-D-GlcNAc-diphospho-di-trans,poly-cis-dolichol + 2 GDP-alpha-D-mannose = an alpha-D-Man-(1->2)-alpha-D-Man-(1->2)-alpha-D-Man-(1->3)-[alpha-D-Man-(1->6)]-beta-D-Man-(1->4)-beta-D-GlcNAc-(1->4)-alpha-D-GlcNAc-diphospho-di-trans,poly-cis-dolichol + 2 GDP + 2 H(+) [RHEA:29523]
Member: dolichyl-P-Man:Man7GlcNAc2-PP-dolichol alpha-1,6-mannosyltransferase (EC 2.4.1.260). Genes: LOC105680192 (A0A6P6FCZ3)
  an alpha-D-Man-(1->2)-alpha-D-Man-(1->2)-alpha-D-Man-(1->3)-[alpha-D-Man-(1->2)-alpha-D-Man-(1->3)-alpha-D-Man-(1->6)]-beta-D-Man-(1->4)-beta-D-GlcNAc-(1->4)-alpha-D-GlcNAc-diphospho-di-trans,poly-cis-dolichol + a di-trans,poly-cis-dolichyl beta-D-mannosyl phosphate = an alpha-D-Man-(1->2)-alpha-D-Man-(1->2)-alpha-D-Man-(1->3)-[alpha-D-Man-(1->2)-alpha-D-Man-(1->3)-[alpha-D-Man-(1->6)]-alpha-D-Man-(1->6)]-beta-D-Man-(1->4)-beta-D-GlcNAc-(1->4)-alpha-D-GlcNAc-diphospho-di-trans,poly-cis-dolichol + a di-trans,poly-cis-dolichyl phosphate + H(+) [RHEA:29535]
Member. Genes: LOC100747651 (A0A6P3DYR1)
  3-O-[beta-D-Xyl-(1->4)-Rib-ol-P-Rib-ol-P-3-beta-D-GalNAc-(1->3)-beta-D-GlcNAc-(1->4)-(O-6-P-alpha-D-Man)]-Thr-[protein] + UDP-alpha-D-glucuronate = 3-O-[beta-D-GlcA-(1->3)-beta-D-Xyl-(1->4)-Rib-ol-P-Rib-ol-P-3-beta-D-GalNAc-(1->3)-beta-D-GlcNAc-(1->4)-(O-6-P-alpha-D-Man)]-Thr-[protein] + UDP + H(+) [RHEA:46860]
Member: polypeptide N-acetylgalactosaminyltransferase (EC 2.4.1.41). Genes: LOC100744848 (A0A6P3DVN3), LOC100750116 (A0A6P3DWS6), LOC100746443 (A0A6P6F6S5)
  L-threonyl-[protein] + UDP-N-acetyl-alpha-D-galactosamine = a 3-O-[N-acetyl-alpha-D-galactosaminyl]-L-threonyl-[protein] + UDP + H(+) [RHEA:52424]
  L-seryl-[protein] + UDP-N-acetyl-alpha-D-galactosamine = a 3-O-[N-acetyl-alpha-D-galactosaminyl]-L-seryl-[protein] + UDP + H(+) [RHEA:23956]
Member: ditrans,polycis-polyprenyl diphosphate synthase [(2E,6E)-farnesyl diphosphate specific] (EC 2.5.1.87). Genes: LOC100747527 (A0A6P3DVX8)
  n isopentenyl diphosphate + (2E,6E)-farnesyl diphosphate = a di-trans,poly-cis-polyprenyl diphosphate + n diphosphate [RHEA:53008]
Member: dolichyl-phosphate-mannose--protein mannosyltransferase (EC 2.4.1.109). Genes: LOC100745328 (A0A6P3DR68), LOC100741267 (A0A6P3DVB6), LOC100749410 (A0A6P6FBE1), LOC100745750 (A0A6P8LTC3)
  a di-trans,poly-cis-dolichyl beta-D-mannosyl phosphate + L-threonyl-[protein] = 3-O-(alpha-D-mannosyl)-L-threonyl-[protein] + a di-trans,poly-cis-dolichyl phosphate + H(+) [RHEA:53396]
  a di-trans,poly-cis-dolichyl beta-D-mannosyl phosphate + L-seryl-[protein] = 3-O-(alpha-D-mannosyl)-L-seryl-[protein] + a di-trans,poly-cis-dolichyl phosphate + H(+) [RHEA:17377]
Member. Genes: LOC100745070 (A0A6P3V355)
  N(4)-(alpha-D-Man-(1->2)-alpha-D-Man-(1->2)-alpha-D-Man-(1->3)-[alpha-D-Man-(1->2)-alpha-D-Man-(1->3)-[alpha-D-Man-(1->2)-alpha-D-Man-(1->6)]-alpha-D-Man-(1->6)]-beta-D-Man-(1->4)-beta-D-GlcNAc-(1->4)-beta-D-GlcNAc)-L-asparaginyl-[protein] (N-glucan mannose isomer 9A1,2,3B1,2,3) + UDP-alpha-D-glucose = N(4)-(alpha-D-Glc-(1->3)-alpha-D-Man-(1->2)-alpha-D-Man-(1->2)-alpha-D-Man-(1->3)-[alpha-D-Man-(1->2)-alpha-D-Man-(1->3)-[alpha-D-Man-(1->2)-alpha-D-Man-(1->6)]-alpha-D-Man-(1->6)]-beta-D-Man-(1->4)-beta-D-GlcNAc-(1->4)-beta-D-GlcNAc)-L-asparaginyl-[protein] + UDP + H(+) [RHEA:61304]
Member: peptide-O-fucosyltransferase (EC 2.4.1.221). Genes: LOC100749723 (A0A6P3E1B5)
  L-threonyl-[protein] + GDP-beta-L-fucose = 3-O-(alpha-L-fucosyl)-L-threonyl-[protein] + GDP + H(+) [RHEA:70491]
  L-seryl-[protein] + GDP-beta-L-fucose = 3-O-(alpha-L-fucosyl)-L-seryl-[protein] + GDP + H(+) [RHEA:63644]
Member: polyprenal reductase (EC 1.3.1.94). Genes: LOC100744185 (A0A6P8L331)
  a di-trans,poly-cis-dolichal + NADP(+) = a di-trans,poly-cis-polyprenal + NADPH + H(+) [RHEA:80727]
Other members. Genes: LOC100749865 (A0A6P3DL03), LOC100744675 (A0A6P3DPX4), LOC100748078 (A0A6P3DQG5), LOC100741902 (A0A6P3DQK7), LOC100749784 (A0A6P3DQU6), LOC100740504 (A0A6P3DRC0), LOC100743217 (A0A6P3DUC1), LOC100741864 (A0A6P3DUD2), LOC100744147 (A0A6P3DW82), LOC100740998 (A0A6P3DX44), LOC100743109 (A0A6P3DXK3), LOC100745986 (A0A6P3E0C2), LOC100743649 (A0A6P3UMU0), LOC105681220 (A0A6P3V079), LOC100742038 (A0A6P3V309), LOC100742738 (A0A6P3V6U4), LOC100744402 (A0A6P6F7C5), LOC112211980 (A0A6P6FC38), LOC100744196 (A0A6P6FIS1), LOC100748507 (A0A6P8L885), LOC100744737 (A0A6P8LHI3)
